A KEGG organism pathway
Organism: Babesia bovis (Eukaryotes > Protists > Alveolates > Apicomplexans)
The steps and any description are KEGG's general ones. This genome's genes are matched to them by orthology.

Reactions
Glycine <=> L-Serine. 5,10-Methylenetetrahydrofolate + Glycine + H2O <=> Tetrahydrofolate + L-Serine (R00945, EC 2.1.2.1). Catalysed by glycine hydroxymethyltransferase: BBOV_IV005840.
Dihydrolipoylprotein => Lipoylprotein. Dihydrolipoylprotein + NAD+ <=> Lipoylprotein + NADH + H+ (R03815, EC 1.8.1.4). Catalysed by dihydrolipoyl dehydrogenase: BBOV_IV007190.
2-Phospho-D-glycerate <=> 3-Phospho-D-glycerate (R01518, EC 5.4.2.11). Catalysed by 2,3-bisphosphoglycerate-dependent phosphoglycerate mutase: BBOV_III007860.

This pathway is Glycine, serine and threonine metabolism - Babesia bovis.
KEGG pathway bbo00260
Class: Metabolism > Amino acid metabolism
